Isopentenyl diphosphate biosynthesis via DXP pathway in Manihot esculenta

Class: Isoprenoid biosynthesis. Proteins placed by automatic annotation (unreviewed entries).

Sub-pathway: isopentenyl diphosphate from 1-deoxy-D-xylulose 5-phosphate
Step 1 of 6: 1-deoxy-D-xylulose-5-phosphate reductoisomerase (EC 1.1.1.267). Genes: MANES_14G065900v8 (A0A2C9UKG3), MANES_06G104700v8 (A0A2C9VPK8)
  2-C-methyl-D-erythritol 4-phosphate + NADP(+) = 1-deoxy-D-xylulose 5-phosphate + NADPH + H(+) [RHEA:13717]

Not placed at a step:
Other members. Genes: MANES_14G166900v8 (A0A2C9UME6), MANES_14G146200v8 (A0A2C9UNM6)
